Organism: Marivirga sericea. Proteins placed by automatic annotation (unreviewed entries).

Sub-pathway: phosphatidylethanolamine from CDP-diacylglycerol
Step 2 of 2: phosphatidylserine decarboxylase (EC 4.1.1.65). Genes: psd (SAMN05661096_00103, A0A1X7I2S8)
  a 1,2-diacyl-sn-glycero-3-phospho-L-serine + H(+) = a 1,2-diacyl-sn-glycero-3-phosphoethanolamine + CO2 [RHEA:20828]

Pathway: phosphatidylethanolamine biosynthesis (phospholipid metabolism) in Marivirga sericea.
